A KEGG organism pathway
Organism: Desulfomicrobium sp. ZS1 (Prokaryotes > Bacteria > Thermodesulfobacteriota > Desulfomicrobium)
Projected from a reference pathway through KEGG orthologs, so not all of it need apply to this organism.

[Genes]
* NLA06_00680: peptidylprolyl isomerase [K03767; EC 5.2.1.8]
* NLA06_03520: peptidylprolyl isomerase [K03767; EC 5.2.1.8]

This pathway is Viral life cycle - HIV-1 - Desulfomicrobium sp. ZS1.
KEGG pathway desu03250
Class: Genetic Information Processing > Information processing in viruses
